# Vesicle trafficking > ER export trafficking > Coat protein II (COPII) coatomer machinery > coat protein complex > scaffolding component Sec13

Organism: Cardamine hirsuta
Source: MapMan bin assignment (PLAZA 5.0)

Genes assigned to this bin (3):
- CARHR075640
- CARHR123350
- CARHR217240

Identifier: 22.1.1.1.1
Parent bin: Vesicle trafficking > ER export trafficking > Coat protein II (COPII) coatomer machinery > coat protein complex
